Butanoate metabolism - Methylogaea oryzae
KEGG pathway moz00650
Organism: Methylogaea oryzae (Prokaryotes > Bacteria > other Gammaproteobacteria > Methylogaea)
Projected from a reference pathway through KEGG orthologs, so not all of it need apply to this organism.
Only part of this genome's gene assignments is listed here.
Class: Metabolism > Carbohydrate metabolism

## Reactions
- Succinate <=> Fumarate. Quinone + Succinate <=> Hydroquinone + Fumarate (R02164, EC 1.3.5.1). Catalysed by succinate dehydrogenase flavoprotein subunit: MoryE10_18140; succinate dehydrogenase iron-sulfur subunit: sdhB (MoryE10_18130); succinate dehydrogenase cytochrome b subunit: MoryE10_18160; succinate dehydrogenase membrane anchor subunit: sdhD (MoryE10_18150).
- Pyruvate => (S)-2-Acetolactate. (S)-2-Acetolactate + CO2 <=> 2 Pyruvate (R00226, EC 2.2.1.6). Catalysed by acetolactate synthase I/II/III large subunit: MoryE10_32250; acetolactate synthase I/III small subunit: ilvH (MoryE10_22450).
- (S)-2-Acetolactate => (R)-Acetoin. (S)-2-Acetolactate <=> (R)-Acetoin + CO2 (R02948, EC 4.1.1.5). Catalysed by acetolactate decarboxylase: alsD (MoryE10_08290).
- Pyruvate => Acetyl-CoA. 2 Reduced ferredoxin + Acetyl-CoA + CO2 + 2 H+ <=> 2 Oxidized ferredoxin + Pyruvate + CoA (R01196, EC 1.2.7.1). Catalysed by pyruvate-ferredoxin/flavodoxin oxidoreductase: MoryE10_08020.
- Glutaconyl-1-CoA => Crotonoyl-CoA. Glutaconyl-1-CoA <=> Crotonoyl-CoA + CO2 (R03028, EC 1.3.8.6, 7.2.4.5). Catalysed by carboxybiotin decarboxylase: MoryE10_17850.
